# RNA processing > organelle machinery > RNA modification > C-to-U RNA editing > PPR-type RNA editing factor activities > RNA editing factor (SLO2)

Organism: Punica granatum
Source: MapMan bin assignment (PLAZA 5.0)

Genes assigned to this bin (1):
- PGR102G1930

Identifier: 16.11.3.3.4.2
Parent bin: RNA processing > organelle machinery > RNA modification > C-to-U RNA editing > PPR-type RNA editing factor activities
